Target: Slc13a3
Organism: Mus musculus (translated from human by orthology)
Identifier: Q91Y63
Protein name: Na(+)/dicarboxylate cotransporter 3

Regulation collected from pathway and interaction resources:
Pitx2 (Pituitary homeobox 2) induces transcription of Slc13a3 [ExTRI, TRRUST, DoRothEA confidence D; PMID 21873665]